A KEGG organism pathway
Organism: Edwardsiella tarda (Prokaryotes > Bacteria > Enterobacteria > Edwardsiella)
Genes are placed on KEGG's reference pathway by orthology. The organism may not use every step.

Genes
  ETAF_1925: Flagellar biosynthesis protein [K02406]
  ETAF_1926: Flagellar biosynthesis protein [K02406]
  esaG (ETAF_0804): EsaG [K03221]
  ETAF_0958: Long polar fimbria protein A precursor [K07345]
  ETAF_1589: phosphothreonine lyase [K13450; EC 4.2.3.-]

This pathway is Shigellosis - Edwardsiella tarda.
KEGG pathway etd05131
Class: Human Diseases > Infectious disease: bacterial
